Pathway: Valine, leucine and isoleucine biosynthesis - Citrobacter telavivensis
KEGG pathway ctel00290
Organism: Citrobacter telavivensis (Prokaryotes > Bacteria > Enterobacteria > Citrobacter)
Genes are placed on KEGG's reference pathway by orthology. The organism may not use every step.
Class: Metabolism > Amino acid metabolism

Valine/isoleucine biosynthesis, pyruvate => valine / 2-oxobutanoate => isoleucine (module M00019, complete in this genome)
(1) Pyruvate => (S)-2-Acetolactate. (S)-2-Acetolactate + CO2 <=> 2 Pyruvate (R00226, EC 2.2.1.6). Catalysed by acetolactate synthase I/II/III large subunit: ilvB (GBC03_04200), GBC03_04630, ilvI (GBC03_25450); acetolactate synthase I/III small subunit: ilvN (GBC03_04195), ilvN (GBC03_25445); acetolactate synthase II small subunit: ilvM (GBC03_04635).
(2) (S)-2-Acetolactate <=> 3-Hydroxy-3-methyl-2-oxobutanoic acid (R05071, EC 1.1.1.86). Catalysed by ketol-acid reductoisomerase: ilvC (GBC03_04715).
(3) 3-Hydroxy-3-methyl-2-oxobutanoic acid <=> (R)-2,3-Dihydroxy-3-methylbutanoate. (R)-2,3-Dihydroxy-3-methylbutanoate + NADP+ <=> 3-Hydroxy-3-methyl-2-oxobutanoic acid + NADPH + H+ (R04440, EC 1.1.1.86). Catalysed by ketol-acid reductoisomerase: ilvC.
  Alternative to steps 2-3: (S)-2-Acetolactate => (R)-2,3-Dihydroxy-3-methylbutanoate. (R)-2,3-Dihydroxy-3-methylbutanoate + NADP+ <=> (S)-2-Acetolactate + NADPH + H+ (R04439, EC 1.1.1.86). Catalysed by ketol-acid reductoisomerase: ilvC.
(4) (R)-2,3-Dihydroxy-3-methylbutanoate => 3-Methyl-2-oxobutanoic acid. (R)-2,3-Dihydroxy-3-methylbutanoate <=> 3-Methyl-2-oxobutanoic acid + H2O (R04441, EC 4.2.1.9). Catalysed by dihydroxy-acid dehydratase: GBC03_02785, ilvD (GBC03_04645), GBC03_08350.
(5) 3-Methyl-2-oxobutanoic acid => L-Valine. L-Valine + 2-Oxoglutarate <=> 3-Methyl-2-oxobutanoic acid + L-Glutamate (R01214, EC 2.6.1.42). Catalysed by branched-chain amino acid aminotransferase: ilvE (GBC03_04640).
(6) New starting compound: 2-Oxobutanoate => (S)-2-Aceto-2-hydroxybutanoate. Pyruvate + 2-Oxobutanoate <=> (S)-2-Aceto-2-hydroxybutanoate + CO2 (R08648, EC 2.2.1.6). Catalysed by acetolactate synthase I/II/III large subunit: ilvB, GBC03_04630, ilvI; acetolactate synthase I/III small subunit: ilvN; acetolactate synthase II small subunit: ilvM.
(7) (S)-2-Aceto-2-hydroxybutanoate <=> (R)-3-Hydroxy-3-methyl-2-oxopentanoate (R05069, EC 1.1.1.86). Catalysed by ketol-acid reductoisomerase: ilvC.
(8) (R)-3-Hydroxy-3-methyl-2-oxopentanoate <=> (R)-2,3-Dihydroxy-3-methylpentanoate. (R)-2,3-Dihydroxy-3-methylpentanoate + NADP+ <=> (R)-3-Hydroxy-3-methyl-2-oxopentanoate + NADPH + H+ (R05068, EC 1.1.1.86). Catalysed by ketol-acid reductoisomerase: ilvC.
(9) (R)-2,3-Dihydroxy-3-methylpentanoate => (S)-3-Methyl-2-oxopentanoic acid. (R)-2,3-Dihydroxy-3-methylpentanoate <=> (S)-3-Methyl-2-oxopentanoic acid + H2O (R05070, EC 4.2.1.9). Catalysed by dihydroxy-acid dehydratase: GBC03_02785, ilvD, GBC03_08350.
(10) (S)-3-Methyl-2-oxopentanoic acid => L-Isoleucine. L-Isoleucine + 2-Oxoglutarate <=> (S)-3-Methyl-2-oxopentanoic acid + L-Glutamate (R02199, EC 2.6.1.42). Catalysed by branched-chain amino acid aminotransferase: ilvE.

Leucine biosynthesis, 2-oxoisovalerate => 2-oxoisocaproate (module M00432, complete in this genome)
(1) 3-Methyl-2-oxobutanoic acid + Acetyl-CoA => alpha-Isopropylmalate. alpha-Isopropylmalate + CoA <=> Acetyl-CoA + 3-Methyl-2-oxobutanoic acid + H2O (R01213, EC 2.3.3.13). Catalysed by 2-isopropylmalate synthase: leuA (GBC03_25465).
(2) alpha-Isopropylmalate <=> (2R,3S)-3-Isopropylmalate. alpha-Isopropylmalate <=> 2-Isopropylmaleate + H2O (R03968, EC 4.2.1.33). Catalysed by 3-isopropylmalate/(R)-2-methylmalate dehydratase large subunit: leuC (GBC03_25475); 3-isopropylmalate/(R)-2-methylmalate dehydratase small subunit: leuD (GBC03_25480). Then: (2R,3S)-3-Isopropylmalate <=> 2-Isopropylmaleate + H2O (R04001, EC 4.2.1.33). Catalysed by 3-isopropylmalate/(R)-2-methylmalate dehydratase large subunit: leuC; 3-isopropylmalate/(R)-2-methylmalate dehydratase small subunit: leuD.
(3) (2R,3S)-3-Isopropylmalate => 4-Methyl-2-oxopentanoate. (2R,3S)-3-Isopropylmalate + NAD+ <=> (2S)-2-Isopropyl-3-oxosuccinate + NADH + H+ (R04426, EC 1.1.1.85). Catalysed by 3-isopropylmalate dehydrogenase: leuB (GBC03_25470). Then: 4-Methyl-2-oxopentanoate + CO2 <=> (2S)-2-Isopropyl-3-oxosuccinate (R01652). Non-enzymatic.

Isoleucine biosynthesis, pyruvate => 2-oxobutanoate (module M00535, partly present)
(1) Pyruvate => (R)-2-Methylmalate. Reaction R07399. No gene is listed for this step.
(2) (R)-2-Methylmalate => 2-Methylmaleate. (R)-2-Methylmalate <=> 2-Methylmaleate + H2O (R03896, EC 4.2.1.35). Catalysed by 3-isopropylmalate/(R)-2-methylmalate dehydratase large subunit: leuC; 3-isopropylmalate/(R)-2-methylmalate dehydratase small subunit: leuD.
(3) 2-Methylmaleate => D-erythro-3-Methylmalate. 2-Methylmaleate + H2O <=> D-erythro-3-Methylmalate (R03898, EC 4.2.1.35). Catalysed by 3-isopropylmalate/(R)-2-methylmalate dehydratase large subunit: leuC; 3-isopropylmalate/(R)-2-methylmalate dehydratase small subunit: leuD.
(4) D-erythro-3-Methylmalate => 2-Oxobutanoate. 2-Oxobutanoate + CO2 + NADH + H+ <=> D-erythro-3-Methylmalate + NAD+ (R00994, EC 1.1.1.85). Catalysed by 3-isopropylmalate dehydrogenase: leuB.

Further reactions
  L-Threonine => 2-Oxobutanoate. L-Threonine <=> 2-Oxobutanoate + Ammonia (R00996, EC 4.3.1.19). Catalysed by threonine dehydratase: ilvA (GBC03_04650), tdcB (GBC03_27730).
  3-Methyl-2-oxobutanoic acid <=> L-Valine. L-Valine + Pyruvate <=> 3-Methyl-2-oxobutanoic acid + L-Alanine (R01215, EC 2.6.1.66). Catalysed by valine--pyruvate aminotransferase: avtA (GBC03_03545); alanine-synthesizing transaminase: GBC03_12900.
  L-Leucine <=> 4-Methyl-2-oxopentanoate. L-Leucine + 2-Oxoglutarate <=> 4-Methyl-2-oxopentanoate + L-Glutamate (R01090, EC 2.6.1.42). Catalysed by branched-chain amino acid aminotransferase: ilvE.

Modules complete in this genome
  Valine/isoleucine biosynthesis, pyruvate => valine / 2-oxobutanoate => isoleucine (M00019)
  Isoleucine biosynthesis, threonine => 2-oxobutanoate => isoleucine (M00570)
  Leucine biosynthesis, 2-oxoisovalerate => 2-oxoisocaproate (M00432)
